Organism: Halomonas daqiaonensis. Proteins placed by automatic annotation (unreviewed entries).

Sub-pathway: glycolate from 2-phosphoglycolate
Step 1 of 1: phosphoglycolate phosphatase (EC 3.1.3.18). Genes: SAMN04488129_12717 (A0A1H7VTM5)
  2-phosphoglycolate + H2O = glycolate + phosphate [RHEA:14369]

Pathway: glycolate biosynthesis (organic acid metabolism) in Halomonas daqiaonensis.
